Thyroid hormone biosynthesis in Sagittarius serpentarius

Class: Hormone biosynthesis. Proteins placed by automatic annotation (unreviewed entries).

Member: NAD(P)H oxidase (H2O2-forming) (EC 1.6.3.1). Genes: Duox2 (SAGSER_R12238, A0A7L2HPX6)
  NADH + O2 + H(+) = H2O2 + NAD(+) [RHEA:11264]
  NADPH + O2 + H(+) = H2O2 + NADP(+) [RHEA:11260]
